Pathway: Methane metabolism - Parasphaerochaeta coccoides
KEGG pathway scc00680
Organism: Parasphaerochaeta coccoides (Prokaryotes > Bacteria > Spirochaetota > Parasphaerochaeta)
The steps and any description are KEGG's general ones. This genome's genes are matched to them by orthology.
Class: Metabolism > Energy metabolism

Methane is metabolized principally by methanotrophs and methanogens in the global carbon cycle. Methanotrophs consume methane as the only source of carbon, while methanogens produce methane as a metabolic byproduct. Methylotrophs, which are microorganisms that can obtain energy for growth by oxidizing one-carbon compounds, such as methanol and methane, are situated between methanotrophs and methanogens. Methanogens can obtain energy for growth by converting a limited number of substrates to methane under anaerobic conditions. Three types of methanogenic pathways are known: CO2 to methane, methanol to methane, and acetate to methane. Methanogens use 2-mercaptoethanesulfonate (CoM; coenzyme M) as the terminal methyl carrier in methanogenesis and have four enzymes for CoM biosynthesis. Coenzyme B-Coenzyme M heterodisulfide reductase (Hdr), requiring for the final reaction steps of methanogenic pathway, is divided into two types: cytoplasmic HdrABC in most methanogens and membrane-bound HdrED in Methanosarcina species. In methanotrophs and methyltrophs methane is oxidized to form formaldehyde, which is at the diverging point for further oxidation to CO2 for energy source and assimilation for biosynthesis. There are three pathways that convert formaldehyde to C2 or C3 compounds: serine pathway, ribulose monophosphate pathway, and xylulose monophosphate pathway. The first two pathways are found in prokaryotes and the third is found in yeast. As a special case of methylotrophs, various amines can be used as carbon sources in trimethylamine metabolism.

Serine biosynthesis, glycerate-3P => serine (module M00020, partly present):
(1) 3-Phospho-D-glycerate => 3-Phosphonooxypyruvate. Reaction R01513. No gene is listed for this step.
(2) 3-Phosphonooxypyruvate => O-Phospho-L-serine. O-Phospho-L-serine + 2-Oxoglutarate <=> 3-Phosphonooxypyruvate + L-Glutamate (R04173, EC 2.6.1.52). Catalysed by phosphoserine aminotransferase: Spico_0402.
(3) O-Phospho-L-serine => L-Serine. O-Phospho-L-serine + H2O <=> L-Serine + Orthophosphate (R00582, EC 3.1.3.3). Catalysed by phosphoserine / homoserine phosphotransferase: Spico_0290.

Formaldehyde assimilation, ribulose monophosphate pathway (module M00345, partly present):
(1) D-Ribulose 5-phosphate + Formaldehyde => D-arabino-Hex-3-ulose 6-phosphate. Reaction R05338. No gene is listed for this step.
(2) D-arabino-Hex-3-ulose 6-phosphate => D-Fructose 6-phosphate. Reaction R05339. No gene is listed for this step.
(3) D-Fructose 6-phosphate => D-Fructose 1,6-bisphosphate. ATP + D-Fructose 6-phosphate <=> ADP + D-Fructose 1,6-bisphosphate (R00756, EC 2.7.1.11). Catalysed by 6-phosphofructokinase 1: Spico_1788.
(4) D-Fructose 1,6-bisphosphate <=> D-Glyceraldehyde 3-phosphate. D-Fructose 1,6-bisphosphate <=> Glycerone phosphate + D-Glyceraldehyde 3-phosphate (R01068, EC 4.1.2.13). Catalysed by fructose-bisphosphate aldolase, class I: Spico_1607; fructose-bisphosphate aldolase, class II: Spico_0925.

Further reactions:
* Glycine => L-Serine. 5,10-Methylenetetrahydrofolate + Glycine + H2O <=> Tetrahydrofolate + L-Serine (R00945, EC 2.1.2.1). Catalysed by glycine hydroxymethyltransferase: Spico_1082.
* 2-Phospho-D-glycerate <=> Phosphoenolpyruvate. 2-Phospho-D-glycerate <=> Phosphoenolpyruvate + H2O (R00658, EC 4.2.1.11). Catalysed by enolase 1/2/3: Spico_1187.
* Acetate <=> Acetyl phosphate. ATP + Acetate <=> ADP + Acetyl phosphate (R00315, EC 2.7.2.1). Catalysed by acetate kinase: Spico_0875.
* Acetyl phosphate <=> Acetyl-CoA. Acetyl-CoA + Orthophosphate <=> CoA + Acetyl phosphate (R00230, EC 2.3.1.8). Catalysed by phosphate acetyltransferase: Spico_1011.
* Acetate <=> Acetyl-CoA. ATP + Acetate + CoA <=> AMP + Diphosphate + Acetyl-CoA (R00235, EC 6.2.1.1). Catalysed by acetyl-CoA synthetase: Spico_1567.
* (2R)-3-Sulfolactate => 3-Sulfopyruvate. (2R)-3-Sulfolactate + NAD+ <=> 3-Sulfopyruvate + NADH + H+ (R07136, EC 1.1.1.337). Catalysed by L-2-hydroxycarboxylate dehydrogenase (NAD+): Spico_1555.
* L-Serine => 5,10-Methylenetetrahydromethanopterin. L-Serine + 5,6,7,8-Tetrahydromethanopterin <=> 5,10-Methylenetetrahydromethanopterin + Glycine + H2O (R09099, EC 2.1.2.1). Catalysed by glycine hydroxymethyltransferase: Spico_1082.
* 2-Phospho-D-glycerate <=> 3-Phospho-D-glycerate (R01518, EC 5.4.2.11). Catalysed by 2,3-bisphosphoglycerate-dependent phosphoglycerate mutase: Spico_0424.

Compounds on the reference map, across all species:
CO2; Pyruvate; Acetyl-CoA; Acetate; Oxaloacetate; Glycine; Glyoxylate; Formate; L-Serine; Formaldehyde; Phosphoenolpyruvate; L-Tyrosine; D-Fructose 6-phosphate; Tetrahydrofolate; Glycerone phosphate; D-Glyceraldehyde 3-phosphate; Methanol; 5,10-Methylenetetrahydrofolate; (S)-Malate; Hydroxypyruvate; Glycerone; 3-Phospho-D-glycerate; D-Ribulose 5-phosphate; Methylamine; Acetyl phosphate; D-Xylulose 5-phosphate; CO; D-Glycerate; 2-Oxoadipate; D-Fructose 1,6-bisphosphate; Tyramine; Dimethylamine; Trimethylamine; Sulfoacetaldehyde; 2-Phospho-D-glycerate; Methanofuran; Coenzyme F420; Formylmethanofuran; O-Phospho-L-serine; S-Formylglutathione; N-Methyl-L-glutamate; Reduced coenzyme F420; Trimethylamine N-oxide; 5,6,7,8-Tetrahydromethanopterin; 5-Formyl-5,6,7,8-tetrahydromethanopterin; Methane; 3-Phosphonooxypyruvate; Coenzyme M; 2-(Methylthio)ethanesulfonate; 5,10-Methenyltetrahydromethanopterin; L-Malyl-CoA; 5,10-Methylenetetrahydromethanopterin; 5-Methyl-5,6,7,8-tetrahydromethanopterin; Coenzyme B; 5-Amino-6-(1-D-ribitylamino)uracil; Coenzyme M 7-mercaptoheptanoylthreonine-phosphate heterodisulfide; 3-Sulfopyruvate; D-arabino-Hex-3-ulose 6-phosphate; (2R)-O-Phospho-3-sulfolactate; (2R)-3-Sulfolactate; S-(Hydroxymethyl)glutathione; (R)-(Homo)2-citrate; 2-Oxopimelate; 2-Oxosuberate; 7-Oxoheptanoic acid; 7-Mercaptoheptanoic acid; 7-Mercaptoheptanoylthreonine; (-)-threo-Iso(homo)2-citrate; (R)-(Homo)3-citrate; (-)-threo-Iso(homo)3-citrate; 5-Methyl-H4SPT; Tetrahydrosarcinapterin; Coenzyme F420-3; Coenzyme F420-1; Coenzyme F420-0; 7,8-Didemethyl-8-hydroxy-5-deazariboflavin; (2S)-Lactyl-2-diphospho-5'-guanosine; (2S)-2-Phospholactate; cis-(Homo)2-aconitate; cis-(Homo)3-aconitate; gamma-Glutamyltyramine; (5-Formylfuran-3-yl)methyl phosphate; [5-(Aminomethyl)furan-3-yl]methyl phosphate; [5-(Aminomethyl)furan-3-yl]methyl diphosphate; (4-{4-[2-(gamma-L-Glutamylamino)ethyl]phenoxymethyl}furan-2-yl)methanamine; 5-Amino-5-(4-hydroxybenzyl)-6-(D-ribitylimino)-5,6-dihydrouracil; Dehydro coenzyme F420-0; Enolpyruvoyl-2-diphospho-5'-guanosine

Related pathways:
* Glycolysis / Gluconeogenesis; Pentose phosphate pathway; Glycine, serine and threonine metabolism; Lysine biosynthesis; Glyoxylate and dicarboxylate metabolism; Other carbon fixation pathways; Riboflavin metabolism; Folate biosynthesis; Nitrogen metabolism; Sulfur metabolism
